Tetrahydrofolate interconversion in Actinomyces ruminicola

Class: One-carbon metabolism. Proteins placed by automatic annotation (unreviewed entries).

Member: glycine hydroxymethyltransferase (EC 2.1.2.1). Genes: glyA (SAMN05216355_104142, A0A1G9YRL9)
  (6R)-5,10-methylene-5,6,7,8-tetrahydrofolate + glycine + H2O = (6S)-5,6,7,8-tetrahydrofolate + L-serine [RHEA:15481]
Member: methylenetetrahydrofolate dehydrogenase (NADP(+)) (EC 1.5.1.5); methenyltetrahydrofolate cyclohydrolase (EC 3.5.4.9). Genes: folD (SAMN05216355_104141, A0A1H0BP46)
  (6R)-5,10-methylene-5,6,7,8-tetrahydrofolate + NADP(+) = (6R)-5,10-methenyltetrahydrofolate + NADPH [RHEA:22812]
  (6R)-5,10-methenyltetrahydrofolate + H2O = (6R)-10-formyltetrahydrofolate + H(+) [RHEA:23700]
